A KEGG organism pathway
Organism: Allocoprobacillus halotolerans (Prokaryotes > Bacteria > other Bacillota > Allocoprobacillus)
Projected from a reference pathway through KEGG orthologs, so not all of it need apply to this organism.

Reactions:
- L-Selenocysteine => L-Alanine + Hydrogen selenide. L-Selenocysteine + Reduced acceptor <=> Hydrogen selenide + L-Alanine + Acceptor (R03599, EC 4.4.1.16). Catalysed by cysteine desulfurase / selenocysteine lyase: NMU03_11975.
- L-Selenocystathionine => Selenohomocysteine. L-Selenocystathionine + H2O <=> Selenohomocysteine + Ammonia + Pyruvate (R04941, EC 4.4.1.13). Catalysed by cysteine-S-conjugate beta-lyase: NMU03_03255; cysteine-S-conjugate beta-lyase: NMU03_04320.
- Selenohomocysteine => L-Selenomethionine. Selenohomocysteine + 5-Methyltetrahydropteroyltri-L-glutamate <=> L-Selenomethionine + Tetrahydropteroyltri-L-glutamate (R09365, EC 2.1.1.13). Catalysed by 5-methyltetrahydrofolate--homocysteine methyltransferase: NMU03_00535.
- L-Selenomethionine => Selenomethionyl-tRNA(Met). ATP + L-Selenomethionine + tRNA(Met) <=> AMP + Diphosphate + Selenomethionyl-tRNA(Met) (R04773, EC 6.1.1.10). Catalysed by methionyl-tRNA synthetase: metG (NMU03_06070).
- Selenite => Hydrogen selenide. Hydrogen selenide + 3 NADP+ + 3 H2O <=> Selenite + 3 NADPH + 5 H+ (R03596, EC 1.8.1.9). Catalysed by thioredoxin reductase (NADPH): trxB (NMU03_08900), NMU03_10780.
- Methylselenic acid => Methaneselenol. 2 NADPH + 2 H+ + Methylselenic acid <=> 2 NADP+ + 2 H2O + Methaneselenol (R09372, EC 1.8.1.9). Catalysed by thioredoxin reductase (NADPH): trxB, NMU03_10780.

Name of this pathway: Selenocompound metabolism - Allocoprobacillus halotolerans
KEGG pathway ahq00450
Class: Metabolism > Metabolism of other amino acids
